AMP biosynthesis via de novo pathway in Sulfuriferula nivalis

Class: Purine metabolism. Proteins placed by automatic annotation (unreviewed entries).

Sub-pathway: AMP from IMP
Step 1 of 2: adenylosuccinate synthase (EC 6.3.4.4). Genes: purA (SFSGTM_09530, A0A809RF69)
  IMP + L-aspartate + GTP = N(6)-(1,2-dicarboxyethyl)-AMP + GDP + phosphate + 2 H(+) [RHEA:15753]
Step 2 of 2: adenylosuccinate lyase (EC 4.3.2.2). Genes: SFSGTM_21500 (A0A809SA93)
  (2S)-2-[5-amino-1-(5-phospho-beta-D-ribosyl)imidazole-4-carboxamido]succinate = 5-amino-1-(5-phospho-beta-D-ribosyl)imidazole-4-carboxamide + fumarate [RHEA:23920]
  N(6)-(1,2-dicarboxyethyl)-AMP = fumarate + AMP [RHEA:16853]
